Organism: Bradyrhizobium commune. Proteins placed by automatic annotation (unreviewed entries).

Sub-pathway: CDP-diacylglycerol from sn-glycerol 3-phosphate
Step 3 of 3: phosphatidate cytidylyltransferase (EC 2.7.7.41). Genes: IC761_16850 (A0A7S9DDA7)
  a 1,2-diacyl-sn-glycero-3-phosphate + CTP + H(+) = a CDP-1,2-diacyl-sn-glycerol + diphosphate [RHEA:16229]

Pathway: CDP-diacylglycerol biosynthesis (phospholipid metabolism) in Bradyrhizobium commune.
